Hydrogen sulfide biosynthesis in Oceanihabitans sediminis

Class: Sulfur metabolism. Proteins placed by automatic annotation (unreviewed entries).

Sub-pathway: sulfite from sulfate
Step 2 of 3: adenylyl-sulfate kinase (EC 2.7.1.25). Genes: cysC (DU428_02835, A0A368P611)
  adenosine 5'-phosphosulfate + ATP = 3'-phosphoadenylyl sulfate + ADP + H(+) [RHEA:24152]
